Reactions with no subsystem in unclassified Oscillibacter (metagenomic species pangenome msp_0965) (part 1 of 2)
Subsystem of Gut microbiome atlas model msp_0965, a genome-scale metabolic model of unclassified Oscillibacter (metagenomic species pangenome msp_0965). It holds 372 reactions.

1. Triphosphate phosphohydrolase, EC 3.6.1.25, 3.6.1.1
   Phosphate + PPi → H2O + Triphosphate  (cytosol)

2. adenylate kinase (Inorganic triphosphate), EC 2.7.4.3
   AMP + H+ + Triphosphate ⇌ ADP + PPi  (cytosol)

3. Adenosine 3',5'-bisphosphate 3'(2')-phosphohydrolase, EC 3.1.3.7
   H2O + Adenosine 3-5-bisphosphate → Phosphate + AMP + H+  (cytosol)

4. S-Adenosyl-L-homocysteine aminohydrolase, EC 3.5.4.28
   NH3 + S-Inosyl-L-homocysteine → H2O + S-Adenosyl-homocysteine + H+  (cytosol)

5. S-Adenosyl-L-methionine:uroporphyrin-III C-methyltransferase, EC 2.1.1.107
   2 S-Adenosyl-L-methionine + 2 H+ + Uroporphyrin III ⇌ 2 S-Adenosyl-homocysteine + Sirohydrochlorin  (cytosol)

6. uroporphyrinogen methyltransferase, EC 2.1.1.107
   2 S-Adenosyl-L-methionine + UroporphyrinogenIII ⇌ 2 S-Adenosyl-homocysteine + 4 H+ + Sirohydrochlorin  (cytosol)

7. sirohydrochlorin ferrochelatase
   Fe2+ + Sirohydrochlorin ⇌ 2 H+ + Siroheme  (cytosol)

8. Biomass_Bacteria
   54.613 H2O + 59.98 ATP + 0.001787 NAD + 4.5e-05 NADH + 0.000335 NADPH + 0.000112 NADP + 0.000168 CoA + 0.01128 NH3 + 0.000223 FAD + 0.000223 Pyridoxal phosphate + 0.000223 S-Adenosyl-L-methionine + 0.000279 Acetyl-CoA + 0.2557 L-Glutamate + 0.000223 Heme + 0.003008 Mn2+ + 0.5953 Glycine + 0.003008 Zn2+ + 0.4991 L-Alanine + 0.2091 GTP + 0.3334 L-Lysine + 0.2342 L-Aspartate + 0.000223 GSH + 0.00376 Sulfate + 0.2874 L-Arginine + 0.1298 CTP + 0.2557 L-Glutamine + 0.2097 L-Serine + 0.000223 TPP + 0.003008 Cu2+ + 0.1493 L-Methionine + 0.1401 UTP + 0.004512 Ca2+ + 0.05523 L-Tryptophan + 0.18 L-Phenylalanine + 0.134 L-Tyrosine + 3.1e-05 Malonyl-CoA + 9.8e-05 Succinyl-CoA + 0.08899 L-Cysteine + 0.000223 Tetrahydrofolate + 0.004512 Cl- + 0.4378 L-Leucine + 0.02481 dATP + 0.03327 Putrescine + 0.0921 L-Histidine + 0.000223 5-10-Methylenetetrahydrofolate + 0.2148 L-Proline + 0.2342 L-Asparagine + 0.003008 Co2+ + 0.4119 L-Valine + 0.2465 L-Threonine + 0.000223 10-Formyltetrahydrofolate + 0.000223 Chorismate + 0.000223 Riboflavin + 0.02561 dGTP + 0.007519 Mg + 0.006744 Spermidine + 0.2823 L-Isoleucine + 0.000223 5-Methyltetrahydrofolate + 0.02561 dCTP + 0.02481 TTP + 0.000223 Siroheme + 5.5e-05 Bactoprenyl diphosphate + 0.006767 Fe2+ + 0.006767 fe3 + 0.001345 two linked disacharide tripeptide murein units (uncrosslinked, middle of chain) + 0.000605 two disacharide linked murein units, tripeptide crosslinked tetrapeptide (A2pm->D-ala) (middle of chain) + 0.005381 two linked disacharide tetrapeptide murein units (uncrosslinked, middle of chain) + 0.005448 two disacharide linked murein units, tetrapeptide corsslinked tetrapeptide (A2pm->D-ala) (middle of chain) + 0.000673 three disacharide linked murein units (tetrapeptide crosslinked tetrapeptide (A2pm->D-ala) & tetrapeptide corsslinked tetrapeptide (A2pm->D-ala)) (middle of chain) → 59.81 ADP + 58.8062 Phosphate + 0.7498 PPi + 59.81 H+ + Biomass  (cytosol)

9. Acetamide amidohydrolase, EC 3.5.1.4
   H2O + Acetamide → NH3 + Acetate  (cytosol)

10. (E)-Glutaconate CoA-transferase, EC 2.8.3.12
   Acetyl-CoA + Glutaconic acid ⇌ Acetate + Glutaconyl-1-CoA  (cytosol)

11. Acetate:citrate-(pro-3S)-lyase(thiol-form) ligase (AMP-forming), EC 6.2.1.22
   ATP + Acetate + H+ + Citrate (pro-3S)-lyase (thiol form) ⇌ PPi + AMP + Citrate (pro-3S)-lyase (acetyl form)  (cytosol)

12. Acetyl-CoA:glycine C-acetyltransferase, EC 2.3.1.29
   CoA + 2-Amino-acetoacetate → Acetyl-CoA + Glycine  (cytosol)

13. Acetyl-CoA:maltose O-acetyltransferase, EC 2.3.1.79
   Acetyl-CoA + Maltose → CoA + Acetyl-maltose  (cytosol)

14. Acetyl-CoA:chloramphenicol O3-acetyltransferase, EC 2.3.1.28
   Acetyl-CoA + Chloramphenicol → CoA + Chloramphenicol 3-acetate  (cytosol)

15. Acyl-CoA:beta-D-galactoside 6-acetyltransferase, EC 2.3.1.18
   Acetyl-CoA + beta-D-Galactoside → CoA + 6-Acetyl-beta-D-galactoside  (cytosol)

16. D-glucose O-acetyltransferase, EC 2.3.1.79
   Acetyl-CoA + D-Glucose → CoA + 6-Acetyl-D-glucose  (cytosol)

17. acetyl-CoA:phosphinothricin N-acetyltransferase, EC 2.3.1.183
   Acetyl-CoA + Phosphinothricin ⇌ CoA + N-Acetylphinothricin  (cytosol)

18. Glycodeoxycholate amidohydrolase, EC 3.5.1.24
   H2O + Glycodeoxycholate ⇌ Glycine + Deoxycholate  (cytosol)

19. glycine-cleavage complex (lipoamide), mitochondrial, EC 1.4.4.2
   Glycine + H+ + Lipoamide ⇌ CO2 + S-aminomethyldihydrolipoamide  (cytosol)

20. glycine-cleavage system (lipoamide) irreversible, mitochondrial, EC 2.1.2.10
   Tetrahydrofolate + S-aminomethyldihydrolipoamide ⇌ NH3 + 5-10-Methylenetetrahydrofolate + Dihydrolipoamide  (cytosol)

21. 5,10-Methylenetetrahydrofolate:tRNA-UpsiC, EC 2.1.1.74
   5-10-Methylenetetrahydrofolate + FADH2 + tRNA UpsiC → FAD + Tetrahydrofolate + tRNA TpsiC  (cytosol)

22. 5,6,7,8-Tetrahydrofolate:NAD+ oxidoreductase, EC 1.5.1.3
   NAD + Tetrahydrofolate → NADH + 3 H+ + Folate  (cytosol)

23. 5,6,7,8-Tetrahydrofolate:NADP+ oxidoreductase, EC 1.5.1.3
   NADP + Tetrahydrofolate → NADPH + 3 H+ + Folate  (cytosol)

24. TMDSf, EC 2.1.1.45
   5-10-Methylenetetrahydrofolate + dUMP + FMNH2 ⇌ FMN + Tetrahydrofolate + dTMP  (cytosol)

25. PDH2, EC 1.2.7.1
   CoA + Pyruvate + FMN + H+ → CO2 + Acetyl-CoA + FMNH2  (cytosol)

26. Dihydrolipoamide:NAD+ oxidoreductase, EC 1.8.1.4
   NAD + Dihydrolipoamide ⇌ NADH + H+ + Lipoamide  (cytosol)

27. thiazole phosphate synthesis (xylulose 5-phosphate), yeast-specific
   Glycine + H+ + L-Cysteine + D-Xylulose5-phosphate + O-Acetyl-L-homoserine → 3 H2O + CO2 + NH3 + Pyruvate + Acetate + GABA + 4-Methyl-5--2-phosphoethyl-thiazole  (cytosol)

28. Cystathionine L-homocysteine-lyase (deaminating), EC 4.4.1.8
   H2O + Cystathionine ⇌ NH3 + Pyruvate + Homocysteine  (cytosol)

29. (2S)-2-{[1-(R)-carboxyethyl]amino}pentanoate dehydrogenase (NAD+,, EC 1.5.1.28
   NADH + Pyruvate + H+ + L-Norvaline → H2O + NAD + (2S)-2-{[1-(R)-Carboxyethyl]amino}pentanoate  (cytosol)

30. rxn05938, EC 1.2.7.1
   CoA + Pyruvate + Oxidizedferredoxin → CO2 + Acetyl-CoA + H+ + Reducedferredoxin  (cytosol)

31. Ferredoxin:NADP+ oxidoreductase, EC 1.18.1.2
   NADP + H+ + Reducedferredoxin ⇌ NADPH + Oxidizedferredoxin  (cytosol)

32. 2-oxoglutarate synthase (rev), EC 1.2.7.3
   CO2 + H+ + Succinyl-CoA + Reducedferredoxin ⇌ CoA + 2-Oxoglutarate + Oxidizedferredoxin  (cytosol)

33. 4-Hydroxy-L-glutamate:2-oxoglutarate aminotransferase, EC 2.6.1.23, 2.6.1.1
   2-Oxoglutarate + 4-Hydroxy-L-glutamate ⇌ L-Glutamate + 4-Hydroxy-2-oxoglutarate  (cytosol)

34. 10-Formyltetrahydrofolate:L-glutamate ligase (ADP-forming), EC 6.3.2.12, 6.3.2.17
   ATP + L-Glutamate + 10-Formyltetrahydrofolate → ADP + Phosphate + H+ + 10-Formyl-THF-L-glutamate  (cytosol)

35. 10-Formyltetrahydrofolyl L-glutamate:L-glutamate gamma-ligase, EC 6.3.2.17
   ATP + L-Glutamate + 10-Formyl-THF-L-glutamate → ADP + Phosphate + H+ + 10-Formyl-THF-polyglutamate  (cytosol)

36. rxn11732, EC 1.1.1.95
   NADH + 2-Oxoglutarate + H+ → NAD + 2-Hydroxyglutarate  (cytosol)

37. 2-oxobutanoate:ferredoxin 2-oxidoreductase (CoA-propionylating), EC 1.2.7.1, 1.2.7.2
   CoA + 2-Oxobutyrate + Oxidizedferredoxin ⇌ CO2 + H+ + Propionyl-CoA + Reducedferredoxin  (cytosol)

38. 3-(indol-3-yl)pyruvate:ferredoxin oxidoreductase, EC 1.2.7.8
   CO2 + H+ + S-2-(Indol-3-yl)acetyl-CoA + Reducedferredoxin → CoA + Indolepyruvate + Oxidizedferredoxin  (cytosol)

39. rxn90005, EC 2.7.1.40
   Pyruvate + TTP ⇌ Phosphoenolpyruvate + dTDP  (cytosol)

40. CTP:pyruvate O2-phosphotransferase, EC 2.7.1.40
   Phosphoenolpyruvate + CDP → Pyruvate + CTP  (cytosol)

41. CTP:D-fructose-6-phosphate 1-phosphotransferase, EC 2.7.1.11
   CTP + D-fructose-6-phosphate → CDP + D-fructose-1,6-bisphosphate  (cytosol)

42. CTP:Sedoheptulose 7-phosphate 1-phosphotransferase, EC 2.7.1.11
   CTP + Sedoheptulose7-phosphate → CDP + Sedoheptulose 1,7-bisphosphate  (cytosol)

43. ribonucleoside-triphosphate reductase (CTP) (flavodoxin)
   CTP + flavodoxin (reduced) ⇌ H2O + dCTP + flavodoxin (oxidized)  (cytosol)

44. flavodoxin reductase (NADPH), EC 1.18.1.2
   NADPH + H+ + flavodoxin (oxidized) ⇌ NADP + flavodoxin (reduced)  (cytosol)

45. ribonucleoside-triphosphate reductase (ATP) (flavodoxin)
   ATP + flavodoxin (reduced) ⇌ H2O + dATP + flavodoxin (oxidized)  (cytosol)

46. rxn90003, EC 2.7.2.3
   H+ + dATP + 3-Phosphoglycerate ⇌ dADP + 1,3-Bisphospho-D-glycerate  (cytosol)

47. rxn90002, EC 2.7.2.3
   H+ + 3-Phosphoglycerate + dGTP ⇌ 1,3-Bisphospho-D-glycerate + dGDP  (cytosol)

48. phosphopantothenate-cysteine ligase, EC 6.3.2.5
   CTP + L-Cysteine + 4-phosphopantothenate → Phosphate + H+ + CDP + (R)-4'-Phosphopantothenoyl-L-cysteine  (cytosol)

49. UTP:pyruvate O2-phosphotransferase, EC 2.7.1.40
   UDP + Phosphoenolpyruvate → Pyruvate + UTP  (cytosol)

50. UTP:D-fructose-6-phosphate 1-phosphotransferase, EC 2.7.1.11
   UTP + D-fructose-6-phosphate → UDP + D-fructose-1,6-bisphosphate  (cytosol)

51. UTP:Sedoheptulose 7-phosphate 1-phosphotransferase, EC 2.7.1.11
   UTP + Sedoheptulose7-phosphate → UDP + Sedoheptulose 1,7-bisphosphate  (cytosol)

52. UDP-N-acetylglucosamine diphosphorylase, EC 2.7.7.23
   UTP + N-Acetyl-D-glucosamine1-phosphate ⇌ PPi + UDP-N-acetyl-D-galactosamine  (cytosol)

53. UDP-N-acetyl-D-galactosamine pyrophosphohydrolase (periplasm), EC 3.6.1.45
   H2O + UDP-N-acetyl-D-galactosamine → UMP + N-Acetyl-D-galactosamine 1-phosphate  (cytosol)

54. UDPMurAc(oyl-L-Ala-D-gamma-Glu-L-Lys-D-Ala-D-Ala):undecaprenyl-, EC 2.7.8.13
   Undecaprenylphosphate + UDP-N-acetylmuramoyl-L-alanyl-D-glutamyl-L-lysyl-D-alanyl-D-alanine ⇌ UMP + N-acetylmuramoyl-L-alanyl-D-glutamyl-L-lysyl-D-alanyl-D-alanine-diphosphoundecaprenol  (cytosol)

55. UDP-N-acetylglucosamine-N-acetylmuramyl-(pentapeptide)pyrophosphoryl-undecaprenol N-acetylglucosamine transferase, EC 2.4.1.227
   UDP-N-acetylglucosamine + N-acetylmuramoyl-L-alanyl-D-glutamyl-L-lysyl-D-alanyl-D-alanine-diphosphoundecaprenol ⇌ UDP + Undecaprenyl-diphospho-N-acetylmuramoyl-(N-acetylglucosamine)-L-alanyl-D-glutamyl-L-lysyl-D-alanyl-D-alanine  (cytosol)

56. Undecaprenyl-diphospho-N-acetylmuramoyl-(N-acetylglucosamine)-, EC 6.3.1.2
   ATP + NH3 + Undecaprenyl-diphospho-N-acetylmuramoyl-(N-acetylglucosamine)-L-alanyl-D-glutamyl-L-lysyl-D-alanyl-D-alanine → ADP + Phosphate + H+ + Undecaprenyl-diphospho-N-acetylmuramoyl-(N-acetylglucosamine)-L-alanyl-D-glutaminyl-L-lysyl-D-alanyl-D-alanine  (cytosol)

57. acetyl-phosphate ammonia:thioredoxin disulfide, EC 1.21.4.2
   Phosphate + Glycine + 2 H+ + trdrd → H2O + NH3 + Acetylphosphate + trdox  (cytosol)

58. acetyl-phosphate methylamine:thioredoxin disulfide, EC 1.21.4.3
   H2O + Methanamine + Acetylphosphate + trdox ⇌ Phosphate + 2 H+ + Sarcosine + trdrd  (cytosol)

59. cysteine synthase (Thiosulfate), EC 4.2.99.8, 2.5.1.47, 2.5.1.49
   H2S2O3 + O-Acetyl-L-serine + trdrd → Acetate + Sulfite + L-Cysteine + trdox  (cytosol)

60. 2'-Deoxyribonucleoside diphosphate:oxidized-thioredoxin, EC 1.17.4.1
   trdrd + Ribonucleoside diphosphate → H2O + 2'-Deoxyribonucleoside diphosphate + trdox  (cytosol)

61. 2'-Deoxyribonucleoside triphosphate:oxydized-thioredoxin, EC 1.17.4.2
   Ribonucleoside triphosphate + trdrd → H2O + 2'-Deoxyribonucleoside triphosphate + trdox  (cytosol)

62. acetyl-phosphate trimethylamine:thioredoxin disulfide, EC 1.21.4.4
   Phosphate + 2 H+ + BET + trdrd → H2O + Acetylphosphate + (CH3)3N + trdox  (cytosol)

63. Taurodeoxycholate amidohydrolase, EC 3.5.1.24
   H2O + Taurodeoxycholate ⇌ Taurine + Deoxycholate  (cytosol)

64. D-Glucose-6-phosphate ketol-isomerase, EC 5.3.1.9
   D-glucose-6-phosphate ⇌ D-fructose-6-phosphate  (cytosol)

65. Pyrophosphate:D-fructose-6-phosphate 1-phosphotransferase, EC 2.7.1.90
   PPi + D-fructose-6-phosphate → Phosphate + H+ + D-fructose-1,6-bisphosphate  (cytosol)

66. ITP:D-fructose-6-phosphate 1-phosphotransferase, EC 2.7.1.11
   ITP + D-fructose-6-phosphate → IDP + D-fructose-1,6-bisphosphate  (cytosol)

67. adentylate kinase (ITP), EC 2.7.4.3
   AMP + ITP ⇌ ADP + IDP  (cytosol)

68. trans-1,2-dihydrobenzene-1,2-diol:NADP+ oxidoreductase, EC 1.3.1.20
   NADP + trans-1,2-Dihydrobenzene-1,2-diol → NADPH + H+ + Catechol  (cytosol)

69. Glycerophosphodiester glycerophosphohydrolase, EC 3.1.4.46
   H2O + Glycerophosphodiester → Alcohol + Glycerol-3-phosphate  (cytosol)

70. G3POA_BS, EC 2.3.1.15
   Glycerol-3-phosphate + 0.1 Palmitoyl-CoA + 0.03 strcoa + 0.03 Myristoyl-CoA + 0.07 fa11coa + 0.17 fa12coa + 0.01 fa1coa + 0.2 fa3coa + 0.34 fa4coa + 0.05 fa6coa ⇌ CoA + 0.01 1ag3p_BS  (cytosol)

71. glycerol-3-phosphate O-acyltransferase, EC 2.3.1.15
   Glycerol-3-phosphate + 0.1 Palmitoyl-CoA + 0.03 strcoa + 0.03 Myristoyl-CoA + 0.07 Iso-C17:0 CoA + 0.17 Anteiso-C17:0 CoA + 0.01 Iso-C14:0 CoA + 0.2 Iso-C15:0 CoA + 0.34 Anteiso-C15:0 CoA + 0.05 Iso-C16:0 CoA ⇌ CoA + 0.01 1ag3p_BS  (cytosol)

72. glycerol-3-phosphate acyltransferase (C12:0), EC 2.3.1.15
   Glycerol-3-phosphate + Dodecanoyl-ACP → ACP + 1-dodecanoyl-sn-glycerol 3-phosphate  (cytosol)

73. tetradecanoyl-ACP:[acyl-carrier-protein] transferase, EC 2.3.1.1
   CoA + Myristoyl-ACP ⇌ Myristoyl-CoA + ACP  (cytosol)

74. myristoyl-glycerol-3-phosphate O-acyltransferase, EC 2.3.1.15
   Glycerol-3-phosphate + Myristoyl-CoA → CoA + 1-tetradecanoyl-sn-glycerol 3-phosphate  (cytosol)

75. 1-tetradecanoyl-sn-glycerol 3-phosphate O-acyltransferase (n-C14:0), EC 2.3.1.51
   Myristoyl-ACP + 1-tetradecanoyl-sn-glycerol 3-phosphate → ACP + 1,2-ditetradecanoyl-sn-glycerol 3-phosphate  (cytosol)

76. 1-tetradec-7-enoyl-sn-glycerol 3-phosphate O-acyltransferase (n-C14:1), EC 2.3.1.51
   Tetradecenoyl-ACP + 1-tetradec-7-enoyl-sn-glycerol 3-phosphate ⇌ ACP + 1,2-ditetradec-7-enoyl-sn-glycerol 3-phosphate  (cytosol)

77. 1-octadec-7-enoyl-sn-glycerol 3-phosphate O-acyltransferase (n-C18:1), EC 2.3.1.51
   Octadecenoyl-ACP + 1-octadec-11-enoyl-sn-glycerol 3-phosphate ⇌ ACP + 1,2-dioctadec-11-enoyl-sn-glycerol 3-phosphate  (cytosol)

78. glycerol-3-phosphate acyltransferase (C14:1), EC 2.3.1.15
   Glycerol-3-phosphate + Tetradecenoyl-ACP ⇌ ACP + 1-tetradec-7-enoyl-sn-glycerol 3-phosphate  (cytosol)

79. glycerol-3-phosphate acyltransferase (C18:1), EC 2.3.1.15
   Glycerol-3-phosphate + Octadecenoyl-ACP ⇌ ACP + 1-octadec-11-enoyl-sn-glycerol 3-phosphate  (cytosol)

80. Lysophospholipase L1 (2-acylglycerophosphotidate, n-C18:1) (periplasm), EC 3.1.1.5
   H2O + 1-octadec-11-enoyl-sn-glycerol 3-phosphate → H+ + Glycerol-3-phosphate + octadecenoate  (cytosol)

81. glycerol-3-phosphate acyltransferase (C14:0), EC 2.3.1.15
   Glycerol-3-phosphate + Myristoyl-ACP → ACP + 1-tetradecanoyl-sn-glycerol 3-phosphate  (cytosol)

82. Lysophospholipase L1 (2-acylglycerophosphotidate, n-C14:0) (periplasm), EC 3.1.1.5
   H2O + 1-tetradecanoyl-sn-glycerol 3-phosphate → H+ + Glycerol-3-phosphate + Myristic acid  (cytosol)

83. glycerol-3-phosphate acyltransferase (C16:0), EC 2.3.1.15
   Glycerol-3-phosphate + Palmitoyl-ACP → ACP + 1-hexadecanoyl-sn-glycerol 3-phosphate  (cytosol)

84. 1-hexadecanoyl-sn-glycerol 3-phosphate O-acyltransferase (n-C16:0), EC 2.3.1.51
   Palmitoyl-ACP + 1-hexadecanoyl-sn-glycerol 3-phosphate → ACP + 1,2-dihexadecanoyl-sn-glycerol 3-phosphate  (cytosol)

85. Lysophospholipase L1 (2-acylglycerophosphotidate, n-C16:0) (periplasm), EC 3.1.1.5
   H2O + 1-hexadecanoyl-sn-glycerol 3-phosphate → H+ + Glycerol-3-phosphate + Palmitate  (cytosol)

86. glycerol-3-phosphate acyltransferase (C16:1), EC 2.3.1.15
   Glycerol-3-phosphate + Hexadecenoyl-ACP → ACP + 1-hexadec-9-enoyl-sn-glycerol 3-phosphate  (cytosol)

87. 1-hexadec-7-enoyl-sn-glycerol 3-phosphate O-acyltransferase (n-C16:1), EC 2.3.1.51
   Hexadecenoyl-ACP + 1-hexadec-9-enoyl-sn-glycerol 3-phosphate → ACP + 1,2-dihexadec-9-enoyl-sn-glycerol 3-phosphate  (cytosol)

88. Lysophospholipase L1 (2-acylglycerophosphotidate, n-C16:1) (periplasm), EC 3.1.1.5
   H2O + 1-hexadec-9-enoyl-sn-glycerol 3-phosphate → H+ + Glycerol-3-phosphate + hexadecenoate  (cytosol)

89. glycerol-3-phosphate acyltransferase (C18:0), EC 2.3.1.15
   Glycerol-3-phosphate + Octadecanoyl-ACP → ACP + 1-octadecanoyl-sn-glycerol 3-phosphate  (cytosol)

90. 1-octadecanoyl-sn-glycerol 3-phosphate O-acyltransferase (n-C18:0), EC 2.3.1.51
   Octadecanoyl-ACP + 1-octadecanoyl-sn-glycerol 3-phosphate → ACP + 1,2-dioctadecanoyl-sn-glycerol 3-phosphate  (cytosol)

91. Lysophospholipase L1 (2-acylglycerophosphotidate, n-C18:0) (periplasm), EC 3.1.1.5
   H2O + 1-octadecanoyl-sn-glycerol 3-phosphate → H+ + Glycerol-3-phosphate + ocdca  (cytosol)

92. Phosphatidylglycerol synthase (n-C12:0), EC 2.7.8.5
   Glycerol-3-phosphate + CDP-1,2-didodecanoylglycerol ⇌ CMP + Phosphatidylglycerophosphate didodecanoyl  (cytosol)

93. Phosphatidylglycerol synthase (n-C14:0), EC 2.7.8.5
   Glycerol-3-phosphate + CDP-1,2-ditetradecanoylglycerol ⇌ CMP + Phosphatidylglycerophosphate ditetradecanoyl  (cytosol)

94. Phosphatidylglycerol synthase (n-C14:1), EC 2.7.8.5
   Glycerol-3-phosphate + CDP-1,2-ditetradec-7-enoylglycerol ⇌ CMP + Phosphatidylglycerophosphate ditetradec-7-enoyl  (cytosol)

95. Phosphatidylglycerol synthase (n-C16:0), EC 2.7.8.5
   Glycerol-3-phosphate + CDP-1,2-dihexadecanoylglycerol → CMP + Phosphatidylglycerophosphate dihexadecanoyl  (cytosol)

96. Phosphatidylglycerol synthase (n-C16:1), EC 2.7.8.5
   Glycerol-3-phosphate + CDP-1,2-dihexadec-9-enoylglycerol ⇌ CMP + Phosphatidylglycerophosphate dihexadec-9-enoyl  (cytosol)

97. Phosphatidylglycerol synthase (n-C18:0), EC 2.7.8.5
   Glycerol-3-phosphate + CDP-1,2-dioctadecanoylglycerol ⇌ CMP + Phosphatidylglycerophosphate dioctadecanoyl  (cytosol)

98. Phosphatidylglycerol synthase (n-C18:1), EC 2.7.8.5
   Glycerol-3-phosphate + CDP-1,2-dioctadec-11-enoylglycerol ⇌ CMP + Phosphatidylglycerophosphate dioctadec-11-enoyl  (cytosol)

99. palmitoyl-glycerol-3-phosphate O-acyltransferase, EC 2.3.1.15
   Glycerol-3-phosphate + Palmitoyl-CoA → CoA + 1-hexadecanoyl-sn-glycerol 3-phosphate  (cytosol)

100. palmitoyl-1-acylglycerol-3-phosphate O-acyltransferase, EC 2.3.1.51
   Palmitoyl-CoA + 1-hexadecanoyl-sn-glycerol 3-phosphate → CoA + 1,2-dihexadecanoyl-sn-glycerol 3-phosphate  (cytosol)

101. isoheptadecanoyl-glycerol-3-phosphate O-acyltransferase, EC 2.3.1.15
   Glycerol-3-phosphate + fa11coa → CoA + 1-isoheptadecanoyl-sn-glycerol 3-phosphate  (cytosol)

102. isoheptadecanoyl-1-acylglycerol-3-phosphate O-acyltransferase, EC 2.3.1.51
   fa11coa + 1-isoheptadecanoyl-sn-glycerol 3-phosphate → CoA + 1,2-diisoheptadecanoyl-sn-glycerol 3-phosphate  (cytosol)

103. anteisoheptadecanoyl-glycerol-3-phosphate O-acyltransferase, EC 2.3.1.15
   Glycerol-3-phosphate + fa12coa → CoA + 1-anteisoheptadecanoyl-sn-glycerol 3-phosphate  (cytosol)

104. anteisoheptadecanoyl-1-acylglycerol-3-phosphate O-acyltransferase, EC 2.3.1.51
   fa12coa + 1-anteisoheptadecanoyl-sn-glycerol 3-phosphate → CoA + 1,2-dianteisoheptadecanoyl-sn-glycerol 3-phosphate  (cytosol)

105. isotetradecanoyl-glycerol-3-phosphate O-acyltransferase, EC 2.3.1.15
   Glycerol-3-phosphate + fa1coa → CoA + 1-isotetradecanoyl-sn-glycerol 3-phosphate  (cytosol)

106. isotetradecanoyl-1-acylglycerol-3-phosphate O-acyltransferase, EC 2.3.1.51
   fa1coa + 1-isotetradecanoyl-sn-glycerol 3-phosphate → CoA + 1,2-diisotetradecanoyl-sn-glycerol 3-phosphate  (cytosol)

107. isopentadecanoyl-glycerol-3-phosphate O-acyltransferase, EC 2.3.1.15
   Glycerol-3-phosphate + fa3coa → CoA + 1-isopentadecanoyl-sn-glycerol 3-phosphate  (cytosol)

108. isopentadecanoyl-1-acylglycerol-3-phosphate O-acyltransferase, EC 2.3.1.51
   fa3coa + 1-isopentadecanoyl-sn-glycerol 3-phosphate → CoA + 1,2-diisopentadecanoyl-sn-glycerol 3-phosphate  (cytosol)

109. anteisopentadecanoyl-glycerol-3-phosphate O-acyltransferase, EC 2.3.1.15
   Glycerol-3-phosphate + fa4coa → CoA + 1-anteisopentadecanoyl-sn-glycerol 3-phosphate  (cytosol)

110. anteisopentadecanoyl-1-acylglycerol-3-phosphate O-acyltransferase, EC 2.3.1.51
   fa4coa + 1-anteisopentadecanoyl-sn-glycerol 3-phosphate → CoA + 1,2-dianteisopentadecanoyl-sn-glycerol 3-phosphate  (cytosol)

111. isohexadecanoyl-glycerol-3-phosphate O-acyltransferase, EC 2.3.1.15
   Glycerol-3-phosphate + fa6coa → CoA + 1-isohexadecanoyl-sn-glycerol 3-phosphate  (cytosol)

112. isohexadecanoyl-1-acylglycerol-3-phosphate O-acyltransferase, EC 2.3.1.51
   fa6coa + 1-isohexadecanoyl-sn-glycerol 3-phosphate → CoA + 1,2-diisohexadecanoyl-sn-glycerol 3-phosphate  (cytosol)

113. isoheptadecanoyl-CDPdiacylglycerol:sn-glycerol-3-phosphate 3-phosphatidyltransferase, EC 2.7.8.5
   Glycerol-3-phosphate + CDP-1,2-diisoheptadecanoylglycerol → CMP + Diisoheptadecanoylphosphatidylglycerophosphate  (cytosol)

114. anteisoheptadecanoyl-CDPdiacylglycerol:sn-glycerol-3-phosphate 3-phosphatidyltransferase, EC 2.7.8.5
   Glycerol-3-phosphate + CDP-1,2-dianteisoheptadecanoylglycerol → CMP + Dianteisoheptadecanoylphosphatidylglycerophosphate  (cytosol)

115. isotetradecanoyl-CDPdiacylglycerol:sn-glycerol-3-phosphate 3-phosphatidyltransferase, EC 2.7.8.5
   Glycerol-3-phosphate + CDP-1,2-diisotetradecanoylglycerol → CMP + Diisotetradecanoylphosphatidylglycerophosphate  (cytosol)

116. isopentadecanoyl-CDPdiacylglycerol:sn-glycerol-3-phosphate 3-phosphatidyltransferase, EC 2.7.8.5
   Glycerol-3-phosphate + CDP-1,2-diisopentadecanoylglycerol → CMP + Diisopentadecanoylphosphatidylglycerophosphate  (cytosol)

117. anteisopentadecanoyl-CDPdiacylglycerol:sn-glycerol-3-phosphate 3-phosphatidyltransferase, EC 2.7.8.5
   Glycerol-3-phosphate + CDP-1,2-dianteisopentadecanoylglycerol → CMP + Dianteisopentadecanoylphosphatidylglycerophosphate  (cytosol)

118. isohexadecanoyl-CDPdiacylglycerol:sn-glycerol-3-phosphate 3-phosphatidyltransferase, EC 2.7.8.5
   Glycerol-3-phosphate + CDP-1,2-diisohexadecanoylglycerol → CMP + Diisohexadecanoylphosphatidylglycerophosphate  (cytosol)

119. fatty-acid-CoA ligase (octadecanoate transport via vectoral Co-A coupling), EC 6.2.1.3
   ATP + CoA + H+ + ocdca → PPi + AMP + strcoa  (cytosol)

120. stearoyl-1-acylglycerol-3-phosphate O-acyltransferase, EC 2.3.1.51
   strcoa + 1-octadecanoyl-sn-glycerol 3-phosphate → CoA + 1,2-dioctadecanoyl-sn-glycerol 3-phosphate  (cytosol)

121. fatty-acid-CoA ligase (hexadecenoate transport via vectoral Co-A coupling), EC 6.2.1.3
   ATP + CoA + H+ + hexadecenoate → PPi + AMP + Hexadecenoyl-CoA  (cytosol)

122. myristoyl-1-acylglycerol-3-phosphate O-acyltransferase, EC 2.3.1.51
   Myristoyl-CoA + 1-tetradecanoyl-sn-glycerol 3-phosphate → CoA + 1,2-ditetradecanoyl-sn-glycerol 3-phosphate  (cytosol)

123. fatty-acid-CoA ligase (octadecenoate transport via vectoral Co-A coupling), EC 6.2.1.3
   ATP + CoA + H+ + octadecenoate → PPi + AMP + Octadecenoyl-CoA  (cytosol)

124. Lysophospholipase L1 (2-acylglycerophosphotidate, n-C14:1) (periplasm), EC 3.1.1.5
   H2O + 1-tetradec-7-enoyl-sn-glycerol 3-phosphate → H+ + Glycerol-3-phosphate + tetradecenoate  (cytosol)

125. fatty-acid-CoA ligase (tetradecenoate transport via vectoral Co-A coupling), EC 6.2.1.3
   ATP + CoA + H+ + tetradecenoate → PPi + AMP + Tetradecenoyl-CoA  (cytosol)

126. 1-tetradecanoyl-sn-glycerol 3-phosphate O-acyltransferase (n-C12:0), EC 2.3.1.51
   Dodecanoyl-ACP + 1-dodecanoyl-sn-glycerol 3-phosphate → ACP + 1,2-didodecanoyl-sn-glycerol 3-phosphate  (cytosol)

127. Lysophospholipase L1 (2-acylglycerophosphotidate, n-C12:0) (periplasm), EC 3.1.1.5
   H2O + 1-dodecanoyl-sn-glycerol 3-phosphate → H+ + Glycerol-3-phosphate + ddca  (cytosol)

128. fatty-acid-CoA ligase (dodecanoate transport via vectoral Co-A coupling), EC 6.2.1.3
   ATP + CoA + H+ + ddca → PPi + AMP + Lauroyl-CoA  (cytosol)

129. Glycerone phosphate phosphohydrolase (alkaline optimum), EC 3.1.3.1
   H2O + Glycerone-phosphate → Phosphate + H+ + Glycerone  (cytosol)

130. Dethiobiotin:sulfur sulfurtransferase, EC 2.8.1.6
   2 S + Dethiobiotin → BIOT + H2S  (cytosol)

131. Biotin:apo-[acetyl-CoA:carbondioxide ligase (ADP-forming)] ligase, EC 6.3.4.15
   ATP + H+ + BIOT + Apo-[acetyl-CoA carboxylase] → PPi + AMP + Holo-[acetyl-CoA carboxylase]  (cytosol)

132. protein N6-(octanoyl)lysine:sulfur sulfurtransferase, EC 2.8.1.8
   2 S-Adenosyl-L-methionine + 2 H2S + Protein N6-(octanoyl)lysine → 2 L-Methionine + 2 5'-Deoxyadenosine + Protein N6-(lipoyl)lysine  (cytosol)

133. Formate acetyltransferase-glycine, EC 1.97.1.4
   S-Adenosyl-L-methionine + Dihydroflavodoxin + [Formate C-acetyltransferase]-glycine ⇌ L-Methionine + 5'-Deoxyadenosine + Flavodoxin semiquinone + [Formate C-acetyltransferase]-glycin-2-yl radical  (cytosol)

134. sn-Glycero-3-phospho-1-inositol glycerophosphohydrolase, EC 3.1.4.44, 3.1.4.46
   H2O + sn-glycero-3-Phospho-1-inositol → Glycerol-3-phosphate + L-Inositol  (cytosol)

135. S-(5-deoxy-D-ribos-5-yl)-L-homocysteine homocysteine-lyase, EC 4.4.1.21
   H2O + S-Ribosylhomocysteine → D-Ribose + Homocysteine  (cytosol)

136. Lactose 6-phosphate galactohydrolase, EC 3.2.1.23
   H2O + Lactose-6-phosphate → Phosphate + H+ + LACT  (cytosol)

137. Lactose galactohydrolase, EC 3.2.1.108, 3.2.1.23
   H2O + LACT → D-Glucose + Galactose  (cytosol)

138. xylose isomerase, EC 5.3.1.5
   D-Glucose ⇌ D-Fructose  (cytosol)

139. Amylomaltase (maltohexaose), EC 2.4.1.25
   Maltose + Maltohexaose ⇌ D-Glucose + Maltoheptaose  (cytosol)

140. Glucokinase, EC 2.7.1.2
   ATP + D-Glucose → ADP + beta-D-Glucose 6-phosphate  (cytosol)

141. beta-glucosidase (methyl-alpha-D-glucoside), EC 3.2.1.21
   H2O + alpha-Methyl-D-glucoside ⇌ D-Glucose + Methanol  (cytosol)

142. beta-glucosidase, EC 3.2.1.21
   H2O + beta-Methylglucoside ⇌ D-Glucose + Methanol  (cytosol)

143. Protein-L-glutamate-O4-methyl-ester acylhydrolase, EC 3.1.1.61
   H2O + Protein glutamate methyl ester ⇌ H+ + Methanol + Protein glutamate  (cytosol)

144. S-Adenosyl-L-methionine:protein-L-glutamate O-methyltransferase, EC 2.1.1.80
   S-Adenosyl-L-methionine + Protein glutamate → S-Adenosyl-homocysteine + Protein glutamate methyl ester  (cytosol)

145. butanoate:NAD+ delta2-oxidoreductase, EC 1.3.1.31
   NADH + H+ + 2-Butenoate → NAD + Butyrate  (cytosol)

146. N-Acyl-O-acetylneuraminate O-acetylesterase, EC 3.1.1.53
   H2O + N-Acetyl-O-acetylneuraminate → Acetate + H+ + Neu5Ac  (cytosol)

147. ITP:Sedoheptulose 7-phosphate 1-phosphotransferase, EC 2.7.1.11
   ITP + Sedoheptulose7-phosphate → IDP + Sedoheptulose 1,7-bisphosphate  (cytosol)

148. Pyrimidine-5'-nucleotide phosphoribo(deoxyribo)hydrolase, EC 3.2.2.10
   H2O + Pyrimidine 5'-nucleotide → 3 H+ + ribose-5-phosphate + Pyrimidine  (cytosol)

149. D-Sedoheptulose-7-phosphate:thiamin diphosphate, EC 2.2.1.1
   TPP + Sedoheptulose7-phosphate ⇌ ribose-5-phosphate + 2-(1,2-Dihydroxyethyl)-TPP  (cytosol)

150. D-xylulose-5-phosphate:thiamin diphosphate, EC 2.2.1.1, 2.2.1.3
   TPP + D-Xylulose5-phosphate ⇌ Glyceraldehyde3-phosphate + 2-(1,2-Dihydroxyethyl)-TPP  (cytosol)

151. Purine nucleoside:orthophosphate ribosyltransferase, EC 2.4.2.1
   Phosphate + H+ + Nebularine ⇌ Purine + Ribose 1-phosphate  (cytosol)

152. Shikimate:NADP+ 5-oxidoreductase, EC 1.1.1.25
   NADPH + H+ + 5-Dehydroshikimate → NADP + Shikimate  (cytosol)

153. L-Arabinono-1,5-lactone lactonohydrolase, EC 3.1.1.17
   H2O + L-Arabinono-1,5-lactone → H+ + L-Arabinonate  (cytosol)

154. 2-Acyl-sn-glycero-3-phosphocholine acylhydrolase, EC 3.1.1.5
   H2O + 3-Lysolecithin → Carboxylic acid + H+ + Glycerophosphocholine  (cytosol)

155. D-O-Phosphoserine phosphohydrolase, EC 3.1.3.3
   H2O + D-O-Phosphoserine → Phosphate + H+ + D-Serine  (cytosol)

156. 3'-Ribonucleotide phosphohydrolase, EC 3.1.3.6
   H2O + 3'-Ribonucleotide → Phosphate + H+ + Ribonucleoside  (cytosol)

157. Nucleoside-2',3'-cyclic-phosphate 3'-nucleotidohydrolase, EC 3.1.4.16
   H2O + 2',3'-Cyclic nucleotide → Nucleoside 3'-phosphate  (cytosol)

158. Galactosylglycerol galactohydrolase, EC 3.2.1.23
   H2O + Galactosylglycerol → Glycerol + Galactose  (cytosol)

159. (S,S)-Butane-2,3-diol:NAD+ oxidoreductase, EC 1.1.1.76
   NAD + (S,S)-2,3-Butanediol ⇌ NADH + H+ + (S)-Acetoin  (cytosol)

160. N-Acetylmuramoyl-Ala amidohydrolase, EC 3.5.1.28
   H2O + N-Acetylmuramoyl-Ala ⇌ L-Alanine + N-Acetyl-D-muramoate  (cytosol)

161. N-Acetylmuramoyl-Ala amidohydrolase, EC 3.5.1.28
   H2O + N-Acetylmuramoyl-Ala ⇌ L-Alanine + N-Acetylmuramate  (cytosol)

162. Trihexosylceramide N-acetylhexosaminohydrolase, EC 3.2.1.52
   H2O + Globoside → N-Acetyl-D-chondrosamine + Trihexosylceramide  (cytosol)

163. (S)-4-Amino-5-oxopentanoate:NADP+ 5-oxidoreductase, EC 1.2.1.41
   NADP + Phosphate + L-Glutamate1-semialdehyde ⇌ NADPH + L-Glutamyl 1-phosphate  (cytosol)

164. 1-(1-Alkenyl)-sn-glycero-3-phosphocholine acylhydrolase, EC 3.1.1.5
   H2O + 1-Alkenylglycerophosphocholine → H+ + Glycerophosphocholine + Alkenate  (cytosol)

165. ATP:L-methione S-adenosyltransferase, EC 2.5.1.6
   H2O + ATP + Selenomethionine ⇌ Phosphate + PPi + Se-Adenosylselenomethionine  (cytosol)

166. rxn03282, EC 1.1.1.1
   NAD + 5beta-Cholestane-3alpha,7alpha,26-triol ⇌ NADH + H+ + 3alpha,7alpha-Dihydroxy-5beta-cholestan-26-al  (cytosol)

167. Undecaprenyl-diphospho-N-acetylmuramoyl-(N-acetylglucosamine)-, EC 6.3.1.2
   ATP + NH3 + Undecaprenyl-diphospho-N-acetylmuramoyl--N-acetylglucosamine-L-ala-D-glu-meso-2-6-diaminopimeloyl-D-ala-D-ala → ADP + Phosphate + H+ + Undecaprenyl-diphospho-N-acetylmuramoyl-(N-acetylglucosamine)-L-alanyl-D-glutaminyl-meso-2,6-diaminopimeloyl-D-alanyl-D-alanine  (cytosol)

168. Gal-beta1->3GalNAc-beta1->4Gal-beta1->4Glc-beta1->1'Cer, EC 3.2.1.23
   H2O + GA1 → Galactose + GA2  (cytosol)

169. beta-D-Galactosyl-1,4-beta-D-glucosylceramide, EC 3.2.1.52
   H2O + GA2 → N-Acetyl-D-chondrosamine + LacCer  (cytosol)

170. Acylneuraminyl hydrolase, EC 3.2.1.18
   H2O + GQ1 → Neu5Ac + GT1b  (cytosol)

171. rxn03467, EC 3.2.1.18
   H2O + GT1b → Neu5Ac + GD1b  (cytosol)

172. rxn03548, EC 1.1.1.1
   trans-3-Chloro-2-propene-1-ol → 2 H+ + 3-Chloroallyl aldehyde  (cytosol)

173. rxn03549, EC 1.1.1.1
   cis-3-Chloro-2-propene-1-ol → 2 H+ + 3-Chloroallyl aldehyde  (cytosol)

174. di-trans,poly-cis-decaprenyl-diphosphate:isopentenyl-diphosphate, EC 2.5.1.31
   Isopentenyldiphosphate + all trans Decaprenyl diphosphate → PPi + Bactoprenyl diphosphate  (cytosol)

175. murein polymerizing transglycosylase 2 (three linked units)
   Undecaprenyl-diphospho-N-acetylmuramoyl--N-acetylglucosamine-L-ala-D-glu-meso-2-6-diaminopimeloyl-D-ala-D-ala + two linked disacharide pentapeptide murein units (uncrosslinked, middle of chain) ⇌ Bactoprenyl diphosphate + three linked disacharide pentapeptide murein units (uncrosslinked, middle of chain)  (cytosol)

176. murein crosslinking transpeptidase 1A:(A2pm->D-ala) (periplasm)
   three linked disacharide pentapeptide murein units (uncrosslinked, middle of chain) ⇌ 2 D-Alanine + three disacharide linked murein units (pentapeptide crosslinked tetrapeptide (A2pm->D-ala) tetrapeptide corsslinked tetrapeptide (A2pm->D-ala)) (middle of chain)  (cytosol)

177. murein D,D-carboxypeptidase (murein5px4p) (periplasm), EC 3.4.16.4
   H2O + two disacharide linked murein units, pentapeptide crosslinked tetrapeptide (A2pm->D-ala) (middle of chain) ⇌ D-Alanine + two disacharide linked murein units, tetrapeptide corsslinked tetrapeptide (A2pm->D-ala) (middle of chain)  (cytosol)

178. murein D,D-carboxypeptidase (murein5px4px4p) (periplasm), EC 3.4.16.4
   H2O + three disacharide linked murein units (pentapeptide crosslinked tetrapeptide (A2pm->D-ala) tetrapeptide corsslinked tetrapeptide (A2pm->D-ala)) (middle of chain) ⇌ D-Alanine + three disacharide linked murein units (tetrapeptide crosslinked tetrapeptide (A2pm->D-ala) & tetrapeptide corsslinked tetrapeptide (A2pm->D-ala)) (middle of chain)  (cytosol)